Glycosylphosphatidylinositol-anchor biosynthesis in Daphnia pulex

Class: Glycolipid biosynthesis. Proteins placed by automatic annotation (unreviewed entries).

Other members. Genes: DAPPUDRAFT_205016 (E9FRT0), DAPPUDRAFT_95346 (E9FVF1), DAPPUDRAFT_209372 (E9G6I2), DAPPUDRAFT_302528 (E9GDN1), DAPPUDRAFT_305035 (E9GN79), DAPPUDRAFT_31875 (E9GSK0), DAPPUDRAFT_306215 (E9GW24), DAPPUDRAFT_57916 (E9H389), DAPPUDRAFT_326467 (E9H7U8), DAPPUDRAFT_309328 (E9HC77), DAPPUDRAFT_61607 (E9HDH6), DAPPUDRAFT_300687 (E9HES7), DAPPUDRAFT_302216 (E9HMA0), DAPPUDRAFT_117382 (E9HSG8), EOG090X07K0 (A0A4Y7MS53), EOG090X0515 (A0A4Y7MU52)
